Entner-Doudoroff pathway in Vreelandella glaciei

Class: Carbohydrate metabolism. Proteins placed by automatic annotation (unreviewed entries).

Member: phosphogluconate dehydratase (EC 4.2.1.12). Genes: edd (HZS80_08980, A0A7Z0LST2)
  6-phospho-D-gluconate = 2-dehydro-3-deoxy-6-phospho-D-gluconate + H2O [RHEA:17277]
